Purine biosynthesis in Kibdelosporangium phytohabitans KLBMP1111

Genome GCF_001302585.1 (Actinomycetota); 17 of 20 orthologous groups present.

- PurF, Glutamine phosphoribosylpyrophosphate amidotransferase (COG0034; EC 2.4.2.14): AOZ06_RS51630 (WP_054296079.1, 511 aa)
- PurD, Phosphoribosylamine-glycine ligase (COG0151; EC 6.3.4.13): AOZ06_RS51855 (WP_054296120.1, 420 aa)
- PurN, Folate-dependent phosphoribosylglycinamide formyltransferase (COG0299; EC 2.1.2.2): AOZ06_RS49090 (WP_236951980.1, 195 aa)
- PurU, Formyltetrahydrofolate hydrolase (COG0788; EC 3.5.1.10): AOZ06_RS50645 (WP_054295916.1, 286 aa)
- PurL1, Phosphoribosylformylglycinamidine (FGAM) synthase, synthetase domain (COG0046; EC 6.3.5.3): AOZ06_RS51705 (WP_054296092.1, 755 aa)
- PurL2, Phosphoribosylformylglycinamidine (FGAM) synthase, glutamine amidotransferase domain (COG0047; EC 6.3.5.3): AOZ06_RS51700 (WP_054296091.1, 225 aa)
- PurS, Phosphoribosylformylglycinamidine (FGAM) synthase, PurS subunit (COG1828; EC 6.3.5.3): AOZ06_RS51695 (WP_054296090.1, 79 aa)
- PurM, Phosphoribosylaminoimidazole (AIR) synthetase (COG0150; EC 6.3.3.1): AOZ06_RS32305 (WP_054292850.1, 367 aa), AOZ06_RS51625 (WP_157233951.1, 348 aa)
- PurK, Phosphoribosylaminoimidazole carboxylase (NCAIR synthetase) (COG0026; EC 6.3.4.18): AOZ06_RS48275 (WP_054295512.1, 395 aa)
- PurE, Phosphoribosylcarboxyaminoimidazole (NCAIR) mutase (COG0041; EC 5.4.99.18): AOZ06_RS48270 (WP_257721447.1, 168 aa)
- PurC, Phosphoribosylaminoimidazole-succinocarboxamide (SAICAR) synthase (COG0152; EC 6.3.2.6): AOZ06_RS51735 (WP_054296098.1, 291 aa)
- PurB, Adenylosuccinate lyase (COG0015; EC 4.3.2.2): AOZ06_RS18045 (WP_054290473.1, 468 aa), AOZ06_RS42395 (WP_179950777.1, 415 aa), AOZ06_RS45895 (WP_054295116.1, 464 aa), AOZ06_RS51775 (WP_054296106.1, 480 aa)
- PurH, Phosphoribosylaminoimidazolecarboxamide formyltransferase (AICAR transformylase) (COG0138; EC 2.1.2.3): AOZ06_RS49085 (WP_054295657.1, 521 aa)
- PurA, Adenylosuccinate synthase (COG0104; EC 6.3.4.4): AOZ06_RS51905 (WP_054296128.1, 429 aa)
- GuaB, IMP dehydrogenase/GMP reductase (COG0516; EC 1.1.1.205): AOZ06_RS41765 (WP_054294423.1, 501 aa), AOZ06_RS49255 (WP_054295687.1, 377 aa), AOZ06_RS49260 (WP_054295688.1, 503 aa)
- GuaA1, GMP synthase, glutamine amidotransferase domain (COG0518; EC 6.3.5.2): AOZ06_RS07980 (WP_054288849.1, 248 aa), AOZ06_RS49210 (WP_054295679.1, 517 aa)
- GuaA2, GMP synthase, PP-ATPase domain/subunit (COG0519; EC 6.3.5.2): AOZ06_RS49210 (WP_054295679.1, 517 aa)
Not found in this genome: PurT (COG0027), PurP (COG1759), PurO (COG3363)
